Organism: Dianthus caryophyllus
Source: CarnationCyc enzyme list, placed on PMN pathways by enzyme name (computationally predicted pathway/genome database)

Reaction steps:
1. ATP + D-myo-inositol 1,3,4,5,6-pentakisphosphate => ADP + phytate + H+ (EC 2.7.1.158)
   enzyme: inositol-1,3,4,5,6-pentakisphosphate 2-kinase, encoded by DCA19044, DCA60943, DCA28413
2. ATP + phytate => ADP + 1D-myoinositol 5-diphosphate 1,2,3,4,6-pentakisphosphate (EC 2.7.4.21)
   enzyme: inositol hexakisphosphate kinase, encoded by DCA27764, DCA47666, DCA24470, DCA49644
3. 1D-myoinositol 5-diphosphate 1,2,3,4,6-pentakisphosphate + ATP => 3,5-bisdiphosphoinositol-1D-myo-inositol 2,3,4,6-tetrakisphosphate + ADP (EC 2.7.4.24)
   no enzyme is linked to this step in the database
4. ATP + phytate => ADP + 1D-myo-inositol 1-diphosphate 2,3,4,5,6-pentakisphosphate (EC 2.7.4.24)
   enzyme: inositol hexakisphosphate 1-kinase, encoded by DCA27764, DCA47666, DCA24470
   follows step 1
5. 1D-myo-inositol 1-diphosphate 2,3,4,5,6-pentakisphosphate + ATP => 1D-myo-inositol 1,5-bis(diphosphate) 2,3,4,6-tetrakisphosphate + ADP (EC 2.7.4.21, 2.7.4.24)
   enzyme: 1-diphosphoinositol pentakisphosphate 5-kinase, encoded by DCA27764, DCA47666, DCA24470, DCA49644
6. ATP + phytate + H+ => ADP + 1D-myo-inositol 3-diphosphate 1,2,4,5,6-pentakisphosphate (EC 2.7.4)
   no enzyme is linked to this step in the database
   follows step 1
7. 1D-myo-inositol 3-diphosphate 1,2,4,5,6-pentakisphosphate + ATP => 3,5-bisdiphosphoinositol-1D-myo-inositol 2,3,4,6-tetrakisphosphate + ADP + H+ (EC 2.7.4.24)
   no enzyme is linked to this step in the database
8. 1D-myoinositol 5-diphosphate 1,2,3,4,6-pentakisphosphate + ATP => 1D-myo-inositol 1,5-bis(diphosphate) 2,3,4,6-tetrakisphosphate + ADP (EC 2.7.4.24)
   enzyme: 5-diphosphoinositol-pentakisphosphate 1-kinase, encoded by DCA27764, DCA47666, DCA24470
   follows step 2
9. ATP + D-myo-inositol 1,3,4,5,6-pentakisphosphate => a diphospho-1D-myo-inositol tetrakisphosphate + ADP (EC 2.7.1)
   no enzyme is linked to this step in the database

Genes (7): DCA19044, DCA60943, DCA28413, DCA27764, DCA47666, DCA24470, DCA49644

The pathway described above is: inositol diphosphates biosynthesis

Identifier: PWY-6369
Synonyms: diphosphorylated inositol polyphosphates biosynthesis; inositol pyrophosphates biosynthesis
Pathway class: Cyclitol Biosynthesis
Evidence in the reference record: computational

Summary (from the reference record of this pathway):
In the early 1990s, two groups working independently discovered a novel subgroup of the inositol phosphate signaling family in which diphosphate groups are added to D-myo-inositol 1,3,4,5,6-pentakisphosphate and 1D-myo-inositol 1,2,3,4,5,6-hexakisphosphate [PMID 8440693, 8382679], forming compounds that are now known as "inositol pyrophosphates" or "diphosphoinositol polyphosphates" [PMID 16429326]. These molecules have been reported to be involved in the regulation of vesicle trafficking [PMID 12391334], transcription [PMID 12828642], chemotaxis [PMID 13678580], telomere maintenance [PMID 15561716, 15665079], apoptosis [PMID 15533939, 11337497], and DNA repair [PMID 11851397], and to mediate environmental stress responses [PMID 11956213, 15316027, 15342793, 15936174].

The concentration of the molecules appear to be tightly regulated with an extremely rapid turnover [PMID 19326391]. By inhibiting the enzymes that remove the pyrophosphate groups (encoded by NUDT3, NUDT4, NUDT10 and NUDT11) it was possible to calculate that their cellular pools were normally turning over at least 10 times every 40 min [PMID 8343137].

The pathway that leads to the biosynthesis of inositol pyrophosphates has been illucidated. Two main classes of enzymes are involved in yeast and mammals: 5-kinases (encoded in mammals by IP6K1, IP6K2 and IP6K3, and in yeast by KcsI) [PMID 10574768, 11502751] and 1/3 kinases (encoded in mammals by PPIP5K1 and PPIP5K2 and in yeast by Vip1) [PMID 17412958, 18981179].

All of these enzymes can phosphorylate 1D-myo-inositol 1,2,3,4,5,6-hexakisphosphate, generating either 1D-myoinositol 5-diphosphate 1,2,3,4,6-pentakisphosphate (in the case of IP6K) or a mixture of 1D-myo-inositol 1-diphosphate 2,3,4,5,6-pentakisphosphate and 1D-myo-inositol 3-diphosphate 1,2,4,5,6-pentakisphosphate (in the case of PPIP5K). These compounds, which contain a single pyrophosphate, are also known simply as InsP7. In addition, each enzyme class can continue to phosphorylate the product of the other enzyme class, resulting in a mixture of 1D-myo-inositol 1,5-bis(diphosphate) 2,3,4,6-tetrakisphosphate and 3,5-bisdiphosphoinositol-1D-myo-inositol 2,3,4,6-tetrakisphosphate, also known as InsP8 [PMID 18981179].

Another inositol pyrophosphate that is found in cells is a diphospho-1D-myo-inositol tetrakisphosphate, whose exact stereomeric structure has not been defined yet. This compound is synthesized from D-myo-inositol 1,3,4,5,6-pentakisphosphate by the three IP6K [PMID 10827188], as well as the inositol 1,3,4,6-tetrakisphosphate 5-kinase (IPMK) [PMID 11226235].
